External stimuli response > light > UV-B light > transcriptional regulator (HY5)
Marchantia polymorpha, MapMan bin assignment (PLAZA 5.0)

Identifier: 26.1.3.2
Parent bin: External stimuli response > light > UV-B light

Genes assigned to this bin (1):
- Mapoly0001s0021
